L-serine biosynthesis in Idiomarina ramblicola

Class: Amino-acid biosynthesis. Proteins placed by automatic annotation (unreviewed entries).

Sub-pathway: L-serine from 3-phospho-D-glycerate
Step 1 of 3: phosphoglycerate dehydrogenase (EC 1.1.1.95); 2-oxoglutarate reductase (EC 1.1.1.399). Genes: CWI78_09420 (A0A432YYE8)
  (2R)-3-phosphoglycerate + NAD(+) = 3-phosphooxypyruvate + NADH + H(+) [RHEA:12641]
  (R)-2-hydroxyglutarate + NAD(+) = 2-oxoglutarate + NADH + H(+) [RHEA:49612]
Step 2 of 3: phosphoserine transaminase (EC 2.6.1.52). Genes: serC (CWI78_01050, A0A432Z569)
  O-phospho-L-serine + 2-oxoglutarate = 3-phosphooxypyruvate + L-glutamate [RHEA:14329]
  4-(phosphooxy)-L-threonine + 2-oxoglutarate = (R)-3-hydroxy-2-oxo-4-phosphooxybutanoate + L-glutamate [RHEA:16573]
Step 3 of 3: phosphoserine phosphatase (EC 3.1.3.3). Genes: serB (CWI78_03480, A0A432Z6N6)
  O-phospho-D-serine + H2O = D-serine + phosphate [RHEA:24873]
  O-phospho-L-serine + H2O = L-serine + phosphate [RHEA:21208]
